Spermidine biosynthesis in Leptospira perdikensis

Class: Amine and polyamine biosynthesis. Proteins placed by automatic annotation (unreviewed entries).

Sub-pathway: spermidine from putrescine
Step 1 of 1: spermidine synthase (EC 2.5.1.16). Genes: speE (EHQ49_07965, A0A4R9JJ65)
  S-adenosyl 3-(methylsulfanyl)propylamine + putrescine = S-methyl-5'-thioadenosine + spermidine + H(+) [RHEA:12721]
